Organism: Aequorivita sublithincola DSM 14238, genome GCF_000265385.1 (Bacteroidota); 6 of 7 orthologous groups of one pathway present.

- NqrA, Na+-transporting NADH:ubiquinone oxidoreductase, subunit NqrA (COG1726; EC 7.2.1.1): AEQSU_RS02450 (WP_014781272.1, 450 aa)
  a ubiquinone + n Na(+)(in) + NADH + H(+) = a ubiquinol + n Na(+)(out) + NAD(+)
- NqrB, Na+-transporting NADH:ubiquinone oxidoreductase, subunit NqrB (COG1805; EC 7.2.1.1): AEQSU_RS02445 (WP_014781271.1, 399 aa)
  a ubiquinone + n Na(+)(in) + NADH + H(+) = a ubiquinol + n Na(+)(out) + NAD(+)
- NqrC, Na+-transporting NADH:ubiquinone oxidoreductase, subunit NqrC (COG2869; EC 7.2.1.1): AEQSU_RS02440 (WP_014781270.1, 267 aa)
  a ubiquinone + n Na(+)(in) + NADH + H(+) = a ubiquinol + n Na(+)(out) + NAD(+)
- NqrD, Na+-transporting NADH:ubiquinone oxidoreductase, subunit NqrD (COG1347; EC 7.2.1.1): AEQSU_RS02435 (WP_014781269.1, 214 aa)
  a ubiquinone + n Na(+)(in) + NADH + H(+) = a ubiquinol + n Na(+)(out) + NAD(+)
- NqrE, Na+-transporting NADH:ubiquinone oxidoreductase, subunit NqrE (COG2209; EC 7.2.1.1): AEQSU_RS02430 (WP_014781268.1, 250 aa)
  a ubiquinone + n Na(+)(in) + NADH + H(+) = a ubiquinol + n Na(+)(out) + NAD(+)
- NqrF, Na+-transporting NADH:ubiquinone oxidoreductase, subunit NqrF (COG2871; EC 7.2.1.1): AEQSU_RS02425 (WP_014781267.1, 436 aa)
  a ubiquinone + n Na(+)(in) + NADH + H(+) = a ubiquinol + n Na(+)(out) + NAD(+)
Not found in this genome: NqrM (COG2991)

Pathway or system: Na+-translocating NADH dehydrogenase.
